One subsystem of AGORA2 Lactobacillus ruminis ERR2221165, a genome-scale metabolic model of Lactobacillus ruminis ERR2221165, version 2.01: 9 reactions and 9 genes.
Reactions are grouped by the subsystem they have in other AGORA2 strains.

reaction | equation | compartment | EC | gene rule | PMID
3-deoxy-D-arabino-heptulosonate 7-phosphate synthetase | D-Erythrose 4-phosphate + Water + Phosphoenolpyruvate => 2-Dehydro-3-deoxy-D-arabino-heptonate 7-phosphate + hydrogenphosphate | cytoplasm | 4.1.2.15 | unknown genes and ERR2221165.contigs.RAST.CDS.1054 | -
3-dehydroquinate synthase | 2-Dehydro-3-deoxy-D-arabino-heptonate 7-phosphate => 3-Dehydroquinate + hydrogenphosphate | cytoplasm | 4.2.3.4 | ERR2221165.contigs.RAST.CDS.1053 | -
3-dehydroquinate dehydratase, irreversible | 3-Dehydroquinate => 3-Dehydroshikimate + Water | cytoplasm | 4.2.1.10 | ERR2221165.contigs.RAST.CDS.266 | -
shikimate dehydrogenase | 3-Dehydroshikimate + proton + Nicotinamide adenine dinucleotide phosphate - reduced <=> Nicotinamide adenine dinucleotide phosphate + Shikimate | cytoplasm | 1.1.1.25 | ERR2221165.contigs.RAST.CDS.265 | -
shikimate kinase | ATP + Shikimate => ADP + proton + Shikimate 5-phosphate | cytoplasm | 2.7.1.71 | ERR2221165.contigs.RAST.CDS.1130 | -
3-phosphoshikimate 1-carboxyvinyltransferase | Phosphoenolpyruvate + Shikimate 5-phosphate <=> 5-O-(1-Carboxyvinyl)-3-phosphoshikimate + hydrogenphosphate | cytoplasm | 2.5.1.19 | ERR2221165.contigs.RAST.CDS.1128 | -
chorismate synthase | 5-O-(1-Carboxyvinyl)-3-phosphoshikimate => chorismate + hydrogenphosphate | cytoplasm | 4.2.3.5 | ERR2221165.contigs.RAST.CDS.1126 | -
L-arogenate:2-oxoglutarate aminotransferase | L-Arogenate + Oxaloacetate <=> L-aspartate + Prephenate | cytoplasm | 2.6.1.57 | ERR2221165.contigs.RAST.CDS.1777 | -
Phenylalanine Transaminase | 2-Oxoglutarate + L-phenylalanine <=> L-glutamate + keto-phenylpyruvate | cytoplasm | 2.6.1.1, 2.6.1.42, 2.6.1.5, 2.6.1.57, 2.6.1.58, 2.6.1.9 | (ERR2221165.contigs.RAST.CDS.1777 or ERR2221165.contigs.RAST.CDS.936) and ERR2221165.contigs.RAST.CDS.1777 | -

Genes: ERR2221165.contigs.RAST.CDS.1126, ERR2221165.contigs.RAST.CDS.1054, ERR2221165.contigs.RAST.CDS.1053, ERR2221165.contigs.RAST.CDS.266, ERR2221165.contigs.RAST.CDS.1777, ERR2221165.contigs.RAST.CDS.936, ERR2221165.contigs.RAST.CDS.1128, ERR2221165.contigs.RAST.CDS.265, ERR2221165.contigs.RAST.CDS.1130

Subsystem: Phenylalanine metabolism